EMBL GEMs endosymbiont TC1 of Trimyema compressum: Glycolysis / Gluconeogenesis
Organism: endosymbiont TC1 of Trimyema compressum
15 reactions and 16 genes.
The model file names no subsystems; reactions are grouped by the subsystem or pathway that their identifiers have in BiGG, VMH, KEGG or MetaCyc, so a group may be only a fragment of its pathway.

- D-Glycerate 2-phosphate <=> H2O + Phosphoenolpyruvate in the cytosol. Enolase (EC 4.2.1.11), encoded by WP_088369665.1.
- ADP + H+ + Phosphoenolpyruvate => ATP + Pyruvate in the cytosol. Pyruvate kinase (EC 2.7.1.40), encoded by WP_088370141.1.
- Beta D glucose 6 phosphate <=> D-Fructose 6-phosphate in the cytosol. Glucose 6 phosphate isomerase (EC 5.3.1.9), no gene assigned.
- D-Fructose 6-phosphate <=> Dihydroxyacetone + Glyceraldehyde 3-phosphate in the cytosol. Fructose 6-phosphate aldolase (EC 4.1.2), no gene assigned.
- D-Fructose 1,6-bisphosphate <=> Dihydroxyacetone phosphate + Glyceraldehyde 3-phosphate in the cytosol. Fructose-bisphosphate aldolase (EC 4.1.2.13), encoded by WP_088370691.1.
- Dihydroxyacetone phosphate <=> Glyceraldehyde 3-phosphate in the cytosol. Triose-phosphate isomerase (EC 5.3.1.1), encoded by WP_088369663.1.
- Glyceraldehyde 3-phosphate + Nicotinamide adenine dinucleotide + Phosphate <=> 3-Phospho-D-glyceroyl phosphate + H+ + Nicotinamide adenine dinucleotide - reduced in the cytosol. Glyceraldehyde-3-phosphate dehydrogenase (EC 1.2.1.59), encoded by WP_088369662.1.
- 3-Phospho-D-glyceroyl phosphate + H+ + Nicotinamide adenine dinucleotide phosphate - reduced => Glyceraldehyde 3-phosphate + Nicotinamide adenine dinucleotide phosphate + Phosphate in the cytosol. Glyceraldehyde-3-phosphate dehydrogenase (NAD(P)+) (phosphorylating) (EC 1.2.1.59), no gene assigned.
- 3-Phospho-D-glycerate + ATP <=> 3-Phospho-D-glyceroyl phosphate + ADP in the cytosol. Phosphoglycerate kinase (EC 2.7.2.3), encoded by WP_088369663.1.
- D-Fructose 6-phosphate + Diphosphate => D-Fructose 1,6-bisphosphate + H+ + Phosphate in the cytosol. Phosphofructokinase (ppi-dependent (EC 2.7.1.90), encoded by WP_088370237.1.
- D-Glucose 6-phosphate <=> D-Fructose 6-phosphate in the cytosol. Glucose-6-phosphate isomerase (EC 5.3.1.9), encoded by WP_088370017.1.
- Nicotinamide adenine dinucleotide + Dihydrolipolprotein => H+ + Nicotinamide adenine dinucleotide - reduced + Lipoylprotein in the cytosol. Glycine-cleavage complex (EC 1.8.1.4), encoded by WP_088369318.1 and WP_088369319.1 and WP_088369930.1 and WP_088370629.1.
- D-Glycerate 2-phosphate <=> 3-Phospho-D-glycerate in the cytosol. Phosphoglycerate mutase (EC 5.4.2.12), encoded by WP_088369050.1 or WP_088369154.1 or WP_088369664.1 or WP_088369778.1.
- D-Glucose 6-phosphate + H2O => D-Glucose + Phosphate in the cytosol. Glucose-6-phosphate phosphatase (EC 3.1.3.9), encoded by WP_088370402.1.
- ATP + D-Glucose => ADP + D-Glucose 6-phosphate + H+ in the cytosol. Hexokinase (D-glucose:ATP) (EC 2.7.1.2), no gene assigned.

Genes: WP_088369665.1, WP_088370691.1, WP_088370402.1, WP_088369662.1, WP_088369318.1, WP_088369319.1, WP_088369930.1, WP_088370629.1, WP_088370237.1, WP_088370017.1, WP_088369663.1, WP_088369050.1, WP_088369154.1, WP_088369664.1, WP_088369778.1, WP_088370141.1